A KEGG organism pathway
Organism: Fervidibacillus halotolerans (Prokaryotes > Bacteria > Bacilli > Fervidibacillus)
Genes are placed on KEGG's reference pathway by orthology. The organism may not use every step.
Only part of this genome's gene assignments is listed here.

## Interactions and regulation (reference wiring, genes placed by orthology)
OE105_05635 [cheB] activates and inhibits OE105_11515 [mcp] by demethylation.
fliY inhibits OE105_05680 [cheY] by dephosphorylation.
OE105_05680 [cheY] acts indirectly on the complex of fliY + fliM + fliG.
The complex of fliY + fliM + fliG acts indirectly on the complex of motP + motB.
D-Ribose activates rbsB.

## Genes
fliG (OE105_05745): flagellar motor switch protein FliG [K02410]
fliM (OE105_05690): flagellar motor switch protein FliM [K02416]
fliY (OE105_05685): flagellar motor switch protein FliN [K02417]
motP (OE105_08890): chemotaxis protein MotA [K02556]
motB (OE105_08885): chemotaxis protein MotB [K02557]
OE105_11515: methyl-accepting chemotaxis protein [K03406]
OE105_05635: chemotaxis response regulator protein-glutamate methylesterase [K03412; EC 3.1.1.61, 3.5.1.44]
OE105_05680: response regulator [K03413]
rbsB (OE105_13660): ribose transport system substrate-binding protein [K10439]

The pathway described above: Bacterial chemotaxis - Fervidibacillus halotolerans
KEGG pathway fhl02030
Class: Cellular Processes > Cell motility

Chemotaxis is the process by which cells sense chemical gradients in their environment and then move towards more favorable conditions. In chemotaxis, events at the receptors control autophosphorylation of the CheA histidine kinase, and the phosphohistidine is the substrate for the response regulator CheY, which catalyzes the transfer of the phosphoryl group to a conserved aspartate. The resulting CheY-P can interact with the switch mechanism in the motor. This interaction causes a change in behavior, such as in direction or speed of rotation of flagella.
